# Krt23
Organism: Mus musculus (translated from human by orthology)
Evidence: text mining, prediction, high-throughput screens or automatic expansion of pathway diagrams; not curated as such by hand
Identifier: Q99PS0
Protein name: Keratin, type I cytoskeletal 23

Text-mined or predicted regulation:
1. Transcription factors without a cited paper, each regulates transcription of Krt23: Cebpa, Ctcf, Egr1, Fos, Gata3, Mitf, Tfap2c [PAZAR, DoRothEA confidence D]; Ep300, Stat1 [ENCODE-distal]; Hnf4a [JASPAR, PAZAR, DoRothEA confidence C]